Pathway: Propanoate metabolism - Mycolicibacter virginiensis
KEGG pathway mvm00640
Organism: Mycolicibacter virginiensis (Prokaryotes > Bacteria > Actinomycetota > Mycolicibacter)
The steps and any description are KEGG's general ones. This genome's genes are matched to them by orthology.
Class: Metabolism > Carbohydrate metabolism

Propanoyl-CoA metabolism, propanoyl-CoA => succinyl-CoA (module M00741, complete in this genome)
1) Propanoyl-CoA => (S)-Methylmalonyl-CoA. ATP + Propanoyl-CoA + HCO3- <=> ADP + Orthophosphate + (S)-Methylmalonyl-CoA (R01859, EC 6.4.1.3). Catalysed by acetyl-CoA/propionyl-CoA/long-chain acyl-CoA carboxylase, biotin carboxylase, biotin carboxyl carrier protein: MJO54_17230; acetyl-CoA/propionyl-CoA carboxylase carboxyl transferase subunit: MJO54_09160; propionyl-CoA/long-chain acyl-CoA carboxylase carboxyl transferase subunit: MJO54_17205; acyl-CoA carboxylase epsilon subunit: MJO54_17210.
2) (S)-Methylmalonyl-CoA <=> (R)-Methylmalonyl-CoA. (R)-Methylmalonyl-CoA <=> (S)-Methylmalonyl-CoA (R02765, EC 5.1.99.1). Catalysed by methylmalonyl-CoA/ethylmalonyl-CoA epimerase: mce (MJO54_07335).
3) (R)-Methylmalonyl-CoA <=> Succinyl-CoA (R00833, EC 5.4.99.2). Catalysed by methylmalonyl-CoA mutase: scpA (MJO54_12430), mutA (MJO54_12435); methylmalonyl-CoA mutase, N-terminal domain: MJO54_03955; methylmalonyl-CoA mutase, C-terminal domain: MJO54_03960.

Further reactions
* Propanoyl-CoA <=> Propenoyl-CoA. Propanoyl-CoA + Oxygen <=> Propenoyl-CoA + Hydrogen peroxide (R12356, EC 1.3.3.6). Catalysed by acyl-CoA oxidase: MJO54_08750.
* Propenoyl-CoA <=> 3-Hydroxypropionyl-CoA. 3-Hydroxypropionyl-CoA <=> Propenoyl-CoA + H2O (R03045, EC 4.2.1.17). Catalysed by enoyl-CoA hydratase: MJO54_05830, MJO54_07775, MJO54_12555, MJO54_15855; 3-hydroxyacyl-CoA dehydrogenase / enoyl-CoA hydratase / 3-hydroxybutyryl-CoA epimerase: MJO54_04250.
* 3-Oxopropanoate => Acetyl-CoA. 3-Oxopropanoate + CoA + NAD+ <=> Acetyl-CoA + CO2 + NADH + H+ (R00705, EC 1.2.1.18, 1.2.1.27). Catalysed by malonate-semialdehyde dehydrogenase (acetylating) / methylmalonate-semialdehyde dehydrogenase: MJO54_18735.
* 3-Oxopropanoate => Acetyl-CoA. 3-Oxopropanoate + CoA + NADP+ <=> Acetyl-CoA + CO2 + NADPH + H+ (R00706, EC 1.2.1.18). Catalysed by malonate-semialdehyde dehydrogenase (acetylating) / methylmalonate-semialdehyde dehydrogenase: MJO54_18735.
* 2-Methylcitrate => (Z)-But-2-ene-1,2,3-tricarboxylate. 2-Methylcitrate <=> (Z)-But-2-ene-1,2,3-tricarboxylate + H2O (R04424, EC 4.2.1.79). Catalysed by 2-methylcitrate dehydratase: MJO54_06285.
* (2S,3R)-3-Hydroxybutane-1,2,3-tricarboxylate <=> Succinate. (2S,3R)-3-Hydroxybutane-1,2,3-tricarboxylate <=> Pyruvate + Succinate (R00409, EC 4.1.3.30). Catalysed by methylisocitrate lyase: prpB (MJO54_06290).
* Propanoyl-CoA <=> Propionyladenylate. Propionyladenylate + CoA <=> AMP + Propanoyl-CoA (R00926, EC 6.2.1.1). Catalysed by acetyl-CoA synthetase: acs (MJO54_21465).
* Propionyladenylate <=> Propanoate. ATP + Propanoate <=> Diphosphate + Propionyladenylate (R01354, EC 6.2.1.1). Catalysed by acetyl-CoA synthetase: acs.
* Propanoyl phosphate <=> Propanoyl-CoA. Propanoyl-CoA + Orthophosphate <=> Propanoyl phosphate + CoA (R00921, EC 2.3.1.8). Catalysed by phosphate acetyltransferase: pta (MJO54_17150).
* Thiamin diphosphate + 2-Oxobutanoate => 2-(alpha-Hydroxypropyl)thiamine diphosphate. 2-Oxobutanoate + Thiamin diphosphate <=> 2-(alpha-Hydroxypropyl)thiamine diphosphate + CO2 (R10996, EC 1.2.4.4). Catalysed by 2-oxoisovalerate dehydrogenase E1 component subunit alpha: pdhA (MJO54_07760); 2-oxoisovalerate dehydrogenase E1 component subunit beta: MJO54_07765.
* 2-(alpha-Hydroxypropyl)thiamine diphosphate + Enzyme N6-(lipoyl)lysine <=> Enzyme N6-(S-propyldihydrolipoyl)lysine + Thiamin diphosphate (R10997, EC 1.2.4.4). Catalysed by 2-oxoisovalerate dehydrogenase E1 component subunit alpha: pdhA; 2-oxoisovalerate dehydrogenase E1 component subunit beta: MJO54_07765.
* Enzyme N6-(S-propyldihydrolipoyl)lysine => Enzyme N6-(dihydrolipoyl)lysine + Propanoyl-CoA. Propanoyl-CoA + Enzyme N6-(dihydrolipoyl)lysine <=> CoA + Enzyme N6-(S-propyldihydrolipoyl)lysine (R10998, EC 2.3.1.168). Catalysed by 2-oxoisovalerate dehydrogenase E2 component (dihydrolipoyl transacylase): MJO54_07770.
* Enzyme N6-(dihydrolipoyl)lysine => Enzyme N6-(lipoyl)lysine. Enzyme N6-(dihydrolipoyl)lysine + NAD+ <=> Enzyme N6-(lipoyl)lysine + NADH + H+ (R07618, EC 1.8.1.4). Catalysed by dihydrolipoyl dehydrogenase: lpdA (MJO54_02630).
* Propanoate <=> Propanoyl phosphate. ATP + Propanoate <=> ADP + Propanoyl phosphate (R01353, EC 2.7.2.1). Catalysed by acetate kinase: MJO54_17145.
* beta-Alanine <=> 3-Oxopropanoate. beta-Alanine + 2-Oxoglutarate <=> 3-Oxopropanoate + L-Glutamate (R00908, EC 2.6.1.19). Catalysed by 4-aminobutyrate aminotransferase / (S)-3-amino-2-methylpropionate transaminase / 5-aminovalerate transaminase: gabT (MJO54_13200).
* Acetyl-CoA => Malonyl-CoA. ATP + Acetyl-CoA + HCO3- <=> ADP + Orthophosphate + Malonyl-CoA (R00742, EC 6.4.1.2). Catalysed by acetyl-CoA carboxylase biotin carboxyl carrier protein: MJO54_16725; acetyl-CoA/propionyl-CoA/long-chain acyl-CoA carboxylase, biotin carboxylase, biotin carboxyl carrier protein: MJO54_17230; acetyl-CoA/propionyl-CoA carboxylase carboxyl transferase subunit: MJO54_09160.
* (S)-Methylmalonate semialdehyde => Propanoyl-CoA. (S)-Methylmalonate semialdehyde + CoA + NAD+ <=> Propanoyl-CoA + CO2 + NADH + H+ (R00935, EC 1.2.1.27). Catalysed by malonate-semialdehyde dehydrogenase (acetylating) / methylmalonate-semialdehyde dehydrogenase: MJO54_18735.
* Succinate <=> Succinyl-CoA. ATP + Succinate + CoA <=> ADP + Orthophosphate + Succinyl-CoA (R00405, EC 6.2.1.5). Catalysed by succinyl-CoA synthetase alpha subunit: sucD (MJO54_05050); succinyl-CoA synthetase beta subunit: sucC (MJO54_05045).

Compounds on the reference map, across all species
Acetyl-CoA; Succinate; Thiamin diphosphate; Malonyl-CoA; Succinyl-CoA; beta-Alanine; Propanoyl-CoA; 2-Oxobutanoate; Glycerone phosphate; Propanoate; (S)-Lactate; 3-Oxopropanoate; (S)-Lactaldehyde; Propanal; Acrylic acid; Methylglyoxal; Propane-1,2-diol; (S)-Methylmalonyl-CoA; Propynoate; Lactoyl-CoA; Propenoyl-CoA; 3-Hydroxypropanoate; (R)-Methylmalonyl-CoA; Methylmalonate; 2-Methylcitrate; beta-Alanyl-CoA; Propanoyl phosphate; (Z)-But-2-ene-1,2,3-tricarboxylate; (2S,3R)-3-Hydroxybutane-1,2,3-tricarboxylate; Hydroxyacetone; 3-Hydroxypropionyl-CoA; Propane-1-ol; Propionyladenylate; 2-Hydroxybutanoic acid; 3-Oxopropionyl-CoA; (S)-Methylmalonate semialdehyde; Enzyme N6-(lipoyl)lysine; Enzyme N6-(dihydrolipoyl)lysine; 2-(alpha-Hydroxypropyl)thiamine diphosphate; Enzyme N6-(S-propyldihydrolipoyl)lysine; 2-Methyl-trans-aconitate

Modules complete in this genome
* Propanoyl-CoA metabolism, propanoyl-CoA => succinyl-CoA (M00741)
* Methylcitrate cycle (M00982)

Related pathways
* Glycolysis / Gluconeogenesis; Citrate cycle (TCA cycle); Glycine, serine and threonine metabolism; Cysteine and methionine metabolism; Valine, leucine and isoleucine degradation; beta-Alanine metabolism; Pyruvate metabolism; C5-Branched dibasic acid metabolism; Pantothenate and CoA biosynthesis
